# Fatty acid degradation - Sturnus vulgaris (common starling)
KEGG pathway svg00071
Organism: Sturnus vulgaris (common starling) (Eukaryotes > Animals > Birds > Passeriformes)
The steps and any description are KEGG's general ones. This genome's genes are matched to them by orthology.
Class: Metabolism > Lipid metabolism

## beta-Oxidation (module M00087, complete in this genome)
1. Palmitoyl-CoA => trans-Hexadec-2-enoyl-CoA. Palmitoyl-CoA + FAD <=> trans-Hexadec-2-enoyl-CoA + FADH2 (R01279, EC 1.3.3.6, 1.3.8.7, 1.3.8.8, 1.3.8.9). Catalysed by acyl-CoA oxidase: ACOX1 (106860991), ACOX3 (106865312); acyl-CoA dehydrogenase: ACADM (106863188); long-chain-acyl-CoA dehydrogenase: ACADL (106856565); very long chain acyl-CoA dehydrogenase: ACADVL (106864280).
2. trans-Hexadec-2-enoyl-CoA <=> (S)-3-Hydroxyhexadecanoyl-CoA. (S)-3-Hydroxyhexadecanoyl-CoA <=> trans-Hexadec-2-enoyl-CoA + H2O (R04738, EC 4.2.1.17). Catalysed by enoyl-CoA hydratase: ECHS1 (106856737); enoyl-CoA hydratase / 3-hydroxyacyl-CoA dehydrogenase / 3,2-trans-enoyl-CoA isomerase: EHHADH (106849693); enoyl-CoA hydratase / long-chain 3-hydroxyacyl-CoA dehydrogenase: HADHA (106860387).
3. (S)-3-Hydroxyhexadecanoyl-CoA <=> 3-Oxopalmitoyl-CoA. (S)-3-Hydroxyhexadecanoyl-CoA + NAD+ <=> 3-Oxopalmitoyl-CoA + NADH + H+ (R04737, EC 1.1.1.211, 1.1.1.35). Catalysed by 3-hydroxyacyl-CoA dehydrogenase: HADH (106854402); enoyl-CoA hydratase / 3-hydroxyacyl-CoA dehydrogenase / 3,2-trans-enoyl-CoA isomerase: EHHADH; enoyl-CoA hydratase / long-chain 3-hydroxyacyl-CoA dehydrogenase: HADHA.
4. 3-Oxopalmitoyl-CoA <=> Tetradecanoyl-CoA + Acetyl-CoA. Tetradecanoyl-CoA + Acetyl-CoA <=> CoA + 3-Oxopalmitoyl-CoA (R03991, EC 2.3.1.16). Catalysed by acetyl-CoA acyltransferase 2: ACAA2 (106865053); acetyl-CoA acyltransferase: HADHB (106860388); acetyl-CoA acyltransferase 1: ACAA1 (106851628).
5. Tetradecanoyl-CoA => trans-Tetradec-2-enoyl-CoA. Tetradecanoyl-CoA + FAD <=> trans-Tetradec-2-enoyl-CoA + FADH2 (R03990, EC 1.3.3.6, 1.3.8.7, 1.3.8.8, 1.3.8.9). Catalysed by acyl-CoA oxidase: ACOX1, ACOX3; acyl-CoA dehydrogenase: ACADM; long-chain-acyl-CoA dehydrogenase: ACADL; very long chain acyl-CoA dehydrogenase: ACADVL.
6. trans-Tetradec-2-enoyl-CoA <=> (S)-3-Hydroxytetradecanoyl-CoA. (S)-3-Hydroxytetradecanoyl-CoA <=> trans-Tetradec-2-enoyl-CoA + H2O (R04740, EC 4.2.1.17). Catalysed by enoyl-CoA hydratase: ECHS1; enoyl-CoA hydratase / 3-hydroxyacyl-CoA dehydrogenase / 3,2-trans-enoyl-CoA isomerase: EHHADH; enoyl-CoA hydratase / long-chain 3-hydroxyacyl-CoA dehydrogenase: HADHA.
7. (S)-3-Hydroxytetradecanoyl-CoA <=> 3-Oxotetradecanoyl-CoA. (S)-3-Hydroxytetradecanoyl-CoA + NAD+ <=> 3-Oxotetradecanoyl-CoA + NADH (R04739, EC 1.1.1.211, 1.1.1.35). Catalysed by 3-hydroxyacyl-CoA dehydrogenase: HADH; enoyl-CoA hydratase / 3-hydroxyacyl-CoA dehydrogenase / 3,2-trans-enoyl-CoA isomerase: EHHADH; enoyl-CoA hydratase / long-chain 3-hydroxyacyl-CoA dehydrogenase: HADHA.
8. 3-Oxotetradecanoyl-CoA <=> Lauroyl-CoA + Acetyl-CoA. Lauroyl-CoA + Acetyl-CoA <=> CoA + 3-Oxotetradecanoyl-CoA (R03858, EC 2.3.1.16). Catalysed by acetyl-CoA acyltransferase 2: ACAA2; acetyl-CoA acyltransferase: HADHB; acetyl-CoA acyltransferase 1: ACAA1.
9. Lauroyl-CoA => 2-trans-Dodecenoyl-CoA. Lauroyl-CoA + FAD <=> 2-trans-Dodecenoyl-CoA + FADH2 (R03857, EC 1.3.3.6, 1.3.8.7, 1.3.8.8). Catalysed by acyl-CoA oxidase: ACOX1, ACOX3; acyl-CoA dehydrogenase: ACADM; long-chain-acyl-CoA dehydrogenase: ACADL.
10. 2-trans-Dodecenoyl-CoA <=> (S)-3-Hydroxydodecanoyl-CoA. (S)-3-Hydroxydodecanoyl-CoA <=> 2-trans-Dodecenoyl-CoA + H2O (R04170, EC 4.2.1.17). Catalysed by enoyl-CoA hydratase: ECHS1; enoyl-CoA hydratase / 3-hydroxyacyl-CoA dehydrogenase / 3,2-trans-enoyl-CoA isomerase: EHHADH; enoyl-CoA hydratase / long-chain 3-hydroxyacyl-CoA dehydrogenase: HADHA.
11. (S)-3-Hydroxydodecanoyl-CoA <=> 3-Oxododecanoyl-CoA. (S)-3-Hydroxydodecanoyl-CoA + NAD+ <=> 3-Oxododecanoyl-CoA + NADH + H+ (R04741, EC 1.1.1.211, 1.1.1.35). Catalysed by 3-hydroxyacyl-CoA dehydrogenase: HADH; enoyl-CoA hydratase / 3-hydroxyacyl-CoA dehydrogenase / 3,2-trans-enoyl-CoA isomerase: EHHADH; enoyl-CoA hydratase / long-chain 3-hydroxyacyl-CoA dehydrogenase: HADHA.
12. 3-Oxododecanoyl-CoA <=> Decanoyl-CoA + Acetyl-CoA. Decanoyl-CoA + Acetyl-CoA <=> CoA + 3-Oxododecanoyl-CoA (R04742, EC 2.3.1.16). Catalysed by acetyl-CoA acyltransferase 2: ACAA2; acetyl-CoA acyltransferase: HADHB; acetyl-CoA acyltransferase 1: ACAA1.
13. Decanoyl-CoA => trans-Dec-2-enoyl-CoA. Decanoyl-CoA + FAD <=> trans-Dec-2-enoyl-CoA + FADH2 (R04754, EC 1.3.3.6, 1.3.8.7, 1.3.8.8). Catalysed by acyl-CoA oxidase: ACOX1, ACOX3; acyl-CoA dehydrogenase: ACADM; long-chain-acyl-CoA dehydrogenase: ACADL.
14. trans-Dec-2-enoyl-CoA <=> (S)-Hydroxydecanoyl-CoA. (S)-Hydroxydecanoyl-CoA <=> trans-Dec-2-enoyl-CoA + H2O (R04744, EC 4.2.1.17). Catalysed by enoyl-CoA hydratase: ECHS1; enoyl-CoA hydratase / 3-hydroxyacyl-CoA dehydrogenase / 3,2-trans-enoyl-CoA isomerase: EHHADH; enoyl-CoA hydratase / long-chain 3-hydroxyacyl-CoA dehydrogenase: HADHA.
15. (S)-Hydroxydecanoyl-CoA <=> 3-Oxodecanoyl-CoA. (S)-Hydroxydecanoyl-CoA + NAD+ <=> 3-Oxodecanoyl-CoA + NADH + H+ (R04743, EC 1.1.1.211, 1.1.1.35). Catalysed by 3-hydroxyacyl-CoA dehydrogenase: HADH; enoyl-CoA hydratase / 3-hydroxyacyl-CoA dehydrogenase / 3,2-trans-enoyl-CoA isomerase: EHHADH; enoyl-CoA hydratase / long-chain 3-hydroxyacyl-CoA dehydrogenase: HADHA.
16. 3-Oxodecanoyl-CoA <=> Octanoyl-CoA + Acetyl-CoA. Octanoyl-CoA + Acetyl-CoA <=> CoA + 3-Oxodecanoyl-CoA (R03778, EC 2.3.1.16). Catalysed by acetyl-CoA acyltransferase 2: ACAA2; acetyl-CoA acyltransferase: HADHB; acetyl-CoA acyltransferase 1: ACAA1.
17. Octanoyl-CoA => trans-Oct-2-enoyl-CoA. Octanoyl-CoA + FAD <=> trans-Oct-2-enoyl-CoA + FADH2 (R03777, EC 1.3.3.6, 1.3.8.7, 1.3.8.8). Catalysed by acyl-CoA oxidase: ACOX1, ACOX3; acyl-CoA dehydrogenase: ACADM; long-chain-acyl-CoA dehydrogenase: ACADL.
18. trans-Oct-2-enoyl-CoA <=> (S)-3-Hydroxyoctanoyl-CoA. (S)-3-Hydroxyoctanoyl-CoA <=> trans-Oct-2-enoyl-CoA + H2O (R04746, EC 4.2.1.17). Catalysed by enoyl-CoA hydratase: ECHS1; enoyl-CoA hydratase / 3-hydroxyacyl-CoA dehydrogenase / 3,2-trans-enoyl-CoA isomerase: EHHADH; enoyl-CoA hydratase / long-chain 3-hydroxyacyl-CoA dehydrogenase: HADHA.
19. (S)-3-Hydroxyoctanoyl-CoA <=> 3-Oxooctanoyl-CoA. (S)-3-Hydroxyoctanoyl-CoA + NAD+ <=> 3-Oxooctanoyl-CoA + NADH + H+ (R04745, EC 1.1.1.211, 1.1.1.35). Catalysed by 3-hydroxyacyl-CoA dehydrogenase: HADH; enoyl-CoA hydratase / 3-hydroxyacyl-CoA dehydrogenase / 3,2-trans-enoyl-CoA isomerase: EHHADH; enoyl-CoA hydratase / long-chain 3-hydroxyacyl-CoA dehydrogenase: HADHA.
20. 3-Oxooctanoyl-CoA <=> Hexanoyl-CoA + Acetyl-CoA. Hexanoyl-CoA + Acetyl-CoA <=> CoA + 3-Oxooctanoyl-CoA (R04747, EC 2.3.1.16). Catalysed by acetyl-CoA acyltransferase 2: ACAA2; acetyl-CoA acyltransferase: HADHB; acetyl-CoA acyltransferase 1: ACAA1.
21. Hexanoyl-CoA => trans-Hex-2-enoyl-CoA. Hexanoyl-CoA + FAD <=> trans-Hex-2-enoyl-CoA + FADH2 (R04751, EC 1.3.3.6, 1.3.8.1, 1.3.8.5, 1.3.8.7, 1.3.8.8). Catalysed by acyl-CoA oxidase: ACOX1, ACOX3; butyryl-CoA dehydrogenase: ACADS (106864910); acyl-CoA dehydrogenase: ACADM; long-chain-acyl-CoA dehydrogenase: ACADL; short-chain 2-methylacyl-CoA dehydrogenase: ACADSB (106855176).
22. trans-Hex-2-enoyl-CoA <=> (S)-Hydroxyhexanoyl-CoA. (S)-Hydroxyhexanoyl-CoA <=> trans-Hex-2-enoyl-CoA + H2O (R04749, EC 4.2.1.17). Catalysed by enoyl-CoA hydratase: ECHS1; enoyl-CoA hydratase / 3-hydroxyacyl-CoA dehydrogenase / 3,2-trans-enoyl-CoA isomerase: EHHADH; enoyl-CoA hydratase / long-chain 3-hydroxyacyl-CoA dehydrogenase: HADHA.
23. (S)-Hydroxyhexanoyl-CoA <=> 3-Oxohexanoyl-CoA. (S)-Hydroxyhexanoyl-CoA + NAD+ <=> 3-Oxohexanoyl-CoA + NADH + H+ (R04748, EC 1.1.1.211, 1.1.1.35). Catalysed by 3-hydroxyacyl-CoA dehydrogenase: HADH; enoyl-CoA hydratase / 3-hydroxyacyl-CoA dehydrogenase / 3,2-trans-enoyl-CoA isomerase: EHHADH; enoyl-CoA hydratase / long-chain 3-hydroxyacyl-CoA dehydrogenase: HADHA.
24. 3-Oxohexanoyl-CoA <=> Butanoyl-CoA + Acetyl-CoA. Acetyl-CoA + Butanoyl-CoA <=> CoA + 3-Oxohexanoyl-CoA (R01177, EC 2.3.1.16, 2.3.1.9). Catalysed by acetyl-CoA C-acetyltransferase: ACAT2 (106851881), ACAT1 (106854022); acetyl-CoA acyltransferase 2: ACAA2; acetyl-CoA acyltransferase: HADHB; acetyl-CoA acyltransferase 1: ACAA1.
25. Butanoyl-CoA => Crotonoyl-CoA. Butanoyl-CoA + FAD <=> FADH2 + Crotonoyl-CoA (R01175, EC 1.3.3.6, 1.3.8.1, 1.3.8.7). Catalysed by acyl-CoA oxidase: ACOX1, ACOX3; butyryl-CoA dehydrogenase: ACADS; acyl-CoA dehydrogenase: ACADM; short-chain 2-methylacyl-CoA dehydrogenase: ACADSB.
26. Crotonoyl-CoA <=> (S)-3-Hydroxybutanoyl-CoA. (S)-3-Hydroxybutanoyl-CoA <=> Crotonoyl-CoA + H2O (R03026, EC 4.2.1.17). Catalysed by enoyl-CoA hydratase: ECHS1; enoyl-CoA hydratase / 3-hydroxyacyl-CoA dehydrogenase / 3,2-trans-enoyl-CoA isomerase: EHHADH; enoyl-CoA hydratase / long-chain 3-hydroxyacyl-CoA dehydrogenase: HADHA.
27. (S)-3-Hydroxybutanoyl-CoA <=> Acetoacetyl-CoA. (S)-3-Hydroxybutanoyl-CoA + NAD+ <=> Acetoacetyl-CoA + NADH + H+ (R01975, EC 1.1.1.35). Catalysed by 3-hydroxyacyl-CoA dehydrogenase: HADH; enoyl-CoA hydratase / 3-hydroxyacyl-CoA dehydrogenase / 3,2-trans-enoyl-CoA isomerase: EHHADH.
28. Acetoacetyl-CoA <=> Acetyl-CoA. 2 Acetyl-CoA <=> CoA + Acetoacetyl-CoA (R00238, EC 2.3.1.16, 2.3.1.9). Catalysed by acetyl-CoA C-acetyltransferase: ACAT2, ACAT1; acetyl-CoA acyltransferase 2: ACAA2; acetyl-CoA acyltransferase: HADHB; acetyl-CoA acyltransferase 1: ACAA1.

## Further reactions
- Hexadecanoic acid <=> Palmitoyl-CoA. ATP + Hexadecanoic acid + CoA <=> AMP + Palmitoyl-CoA + Diphosphate (R01280, EC 6.2.1.3). Catalysed by long-chain-fatty-acid---CoA ligase: ACSL5 (106850865), ACSL3 (106855131), ACSL4 (106856313), 106859365, ACSL1 (106861349), ACSL6 (106862511); long-chain-fatty-acid---CoA ligase: ACSBG1 (106854912), ACSBG2 (106857107).
- L-Palmitoylcarnitine => Palmitoyl-CoA. Palmitoyl-CoA + L-Carnitine <=> CoA + L-Palmitoylcarnitine (R01923, EC 2.3.1.21). Catalysed by carnitine O-palmitoyltransferase 1, liver isoform: CPT1A (106851523); carnitine O-palmitoyltransferase 2: CPT2 (106849769); carnitine O-palmitoyltransferase 1, muscle isoform: CPT1B (106862014).
- Glutaryl-CoA => Crotonoyl-CoA. Glutaryl-CoA + FAD <=> FADH2 + Crotonoyl-CoA + CO2 (R02487, EC 1.3.8.6). Catalysed by glutaryl-CoA dehydrogenase: GCDH (106863015).
- cis,cis-3,6-Dodecadienoyl-CoA <=> trans,cis-Lauro-2,6-dienoyl-CoA (R04756, EC 5.3.3.8). Catalysed by enoyl-CoA hydratase / 3-hydroxyacyl-CoA dehydrogenase / 3,2-trans-enoyl-CoA isomerase: EHHADH; Delta3-Delta2-enoyl-CoA isomerase: ECI1 (106862141); Delta3-Delta2-enoyl-CoA isomerase: ECI2 (106850797).
- Primary alcohol <=> Aldehyde. Primary alcohol + NAD+ <=> Aldehyde + NADH + H+ (R00623, EC 1.1.1.1). Catalysed by S-(hydroxymethyl)glutathione dehydrogenase / alcohol dehydrogenase: 106852558; alcohol dehydrogenase 1/7: 106852560.
- Aldehyde <=> Fatty acid. Aldehyde + NAD+ + H2O <=> Fatty acid + NADH + H+ (R00631, EC 1.2.1.3). Catalysed by aldehyde dehydrogenase (NAD+): ALDH2 (106852355), ALDH3A2 (106853416); aldehyde dehydrogenase family 9 member A1: ALDH9A1 (106852270); aldehyde dehydrogenase family 7 member A1: ALDH7A1 (106852000).
- Fatty acid => omega-Hydroxy fatty acid. Fatty acid + Oxygen + [Reduced NADPH---hemoprotein reductase] <=> omega-Hydroxy fatty acid + [Oxidized NADPH---hemoprotein reductase] + H2O (R01348, EC 1.14.14.80). Catalysed by long-chain fatty acid omega-monooxygenase: CYP2U1 (106854386).

## Modules complete in this genome
- beta-Oxidation, acyl-CoA synthesis (M00086)
- beta-Oxidation (M00087)
